Receptor: IFNLR1
Organism: Ovis aries

Ligands in cell-cell communication lists:
- ENSOARG00020024634: listed by ConnectomeDB2025; inferred from the human pair; PMID 12469119
- ENSOARG00020030761: listed by ConnectomeDB2025; inferred from the human pair; PMID 12469119, 28329704